Folate biosynthesis in Solemya velesiana gill symbiont
Subsystem of EMBL GEMs Solemya velesiana gill symbiont, a genome-scale metabolic model of Solemya velesiana gill symbiont. It holds 3 reactions and 2 genes.
The model file names no subsystems; reactions are grouped by the subsystem or pathway that their identifiers have in BiGG, VMH, KEGG or MetaCyc, so a group may be only a fragment of its pathway.

1. Dihydroneopterin aldolase (DHNPA_1)
   Dihydroneopterin => Glycolaldehyde + 2 Amino 4 hydroxy 6 hydroxymethyl 7 8 dihydropteridine  (cytosol)
   Genes: WP_078484046.1

2. Dihydropteroate synthase (DHPS)
   4-Aminobenzoate + 2 Amino 4 hydroxy 6 hydroxymethyl 7 8 dihydropteridine => Dihydropteroate + H2O  (cytosol)
   Genes: WP_078482526.1

3. PABB, EC 2.6.1.85
   Chorismate + Ammonium => 4-amino-4-deoxychorismate + H2O  (cytosol)